Membrane Lipid Metabolism in Pseudodesulfovibrio aespoeensis Aspo 2
Subsystem of EMBL GEMs Pseudodesulfovibrio aespoeensis Aspo 2, a genome-scale metabolic model of Pseudodesulfovibrio aespoeensis Aspo 2. It holds 31 reactions and 6 genes.
The model file names no subsystems; reactions are grouped by the subsystem or pathway that their identifiers have in BiGG, VMH, KEGG or MetaCyc, so a group may be only a fragment of its pathway.

reaction | equation | compartment | EC | gene rule | PMID
3-cis-2-trans-enoyl-CoA isomerase | Tetradecenoyl-CoA (n-C14:1CoA) ⇌ Trans-Tetradec-2-enoyl-CoA | cytosol | 5.3.3.8 | WP_013515286.1 | -
3-hydroxyacyl-CoA dehydratase (3-hydroxytetradecanoyl-CoA) | (S)-3-Hydroxytetradecanoyl-CoA ⇌ H2O + Trans-Tetradec-2-enoyl-CoA | cytosol | 4.2.1.74 | - | -
3-cis-2-trans-enoyl-CoA isomerase | Hexadecenoyl-CoA (n-C16:1CoA) ⇌ Trans-Hexadec-2-enoyl-CoA | cytosol | 5.3.3.8 | WP_013515286.1 | -
Acyl-CoA dehydrogenase (hexadecanoyl-CoA) | FAD + Palmitoyl-CoA (n-C16:0CoA) ⇌ FADH2 + Trans-Hexadec-2-enoyl-CoA | cytosol | 1.3.99.3 | - | -
3-hydroxyacyl-CoA dehydratase (3-hydroxyhexadecanoyl-CoA) | (S)-3-Hydroxyhexadecanoyl-CoA ⇌ H2O + Trans-Hexadec-2-enoyl-CoA | cytosol | 4.2.1.74 | - | -
3-cis-2-trans-enoyl-CoA isomerase | Octadecenoyl-CoA (n-C18:1CoA) ⇌ Trans-Octadec-2-enoyl-CoA | cytosol | 5.3.3.8 | WP_013515286.1 | -
3-hydroxyacyl-CoA dehydratase (3-hydroxyoctadecanoyl-CoA) | (S)-3-Hydroxyoctadecanoyl-CoA ⇌ H2O + Trans-Octadec-2-enoyl-CoA | cytosol | 4.2.1.134 | - | -
3-hydroxyacyl-CoA dehydrogenase (3-oxotetradecanoyl-CoA) | (S)-3-Hydroxytetradecanoyl-CoA + NAD+ → 3-Oxotetradecanoyl-CoA + H+ + NADH | cytosol | 1.1.1.35 | WP_013515286.1 | -
Acetyl-CoA C-acyltransferase (dodecanoyl-CoA) (r) | Acetyl-CoA + Dodecanoyl-CoA (n-C12:0CoA) ⇌ 3-Oxotetradecanoyl-CoA + CoA | cytosol | 2.3.1.9 | - | -
3-hydroxyacyl-CoA dehydrogenase (3-oxohexadecanoyl-CoA) | (S)-3-Hydroxyhexadecanoyl-CoA + NAD+ → 3-Oxohexadecanoyl-CoA + H+ + NADH | cytosol | 1.1.1.35 | WP_013515286.1 | -
Acetyl-CoA C-acyltransferase (tetradecanoyl-CoA) (r) | Acetyl-CoA + Tetradecanoyl-CoA (n-C14:0CoA) ⇌ 3-Oxohexadecanoyl-CoA + CoA | cytosol | 2.3.1.9 | - | -
3-hydroxyacyl-CoA dehydrogenase (3-oxooctadecanoyl-CoA) | (S)-3-Hydroxyoctadecanoyl-CoA + NAD+ → 3-Oxooctadecanoyl-CoA + H+ + NADH | cytosol | 1.1.1.35 | WP_013515286.1 | -
Acetyl-CoA acyltransferase (hexadecanoyl-CoA), (r) | 3-Oxooctadecanoyl-CoA + CoA ⇌ Acetyl-CoA + Palmitoyl-CoA (n-C16:0CoA) | cytosol | - | - | -
Acetyl-CoA carboxylase | Acetyl-CoA + ATP + Bicarbonate → ADP + H+ + Malonyl-CoA + Phosphate | cytosol | 6.4.1.2 | - | -
Malonyl-CoA-ACP transacylase | Acyl carrier protein + Malonyl-CoA ⇌ CoA + Malonyl-[acyl-carrier protein] | cytosol | 2.3.1.86 | WP_013516060.1 or (WP_013515694.1 and WP_013516060.1) | -
Fatty acid biosynthesis (n-C14:0) | Acetoacetyl-ACP + 17 H+ + 5 Malonyl-[acyl-carrier protein] + 12 NADPH → 5 Acyl carrier protein + 5 CO2 + 6 H2O + Myristoyl-ACP (n-C14:0ACP) + 12 NADP+ | cytosol | - | - | -
Acetyl-CoA ACP transacylase | Acyl carrier protein + Acetyl-CoA ⇌ Acetyl-ACP + CoA | cytosol | 2.3.1.86 | WP_013515693.1 or WP_013515696.1 or (WP_013515694.1 and WP_013515696.1) | -
Beta-ketoacyl-ACP synthase | Acetyl-ACP + H+ + Malonyl-[acyl-carrier protein] → Acyl carrier protein + Acetoacetyl-ACP + CO2 | cytosol | 2.3.1.86 | WP_013515693.1 or WP_013515696.1 | -
Beta-ketoacyl-ACP synthase (2) | Acetyl-CoA + H+ + Malonyl-[acyl-carrier protein] → Acetoacetyl-ACP + CO2 + CoA | cytosol | 2.3.1.180 | WP_013515693.1 or WP_013515696.1 | -
3-hydroxy-myristoyl-ACP synthesis | Dodecanoyl-ACP (n-C12:0ACP) + 2 H+ + Malonyl-[acyl-carrier protein] + NADPH → (R)-3-Hydroxytetradecanoyl-[acyl-carrier protein] + Acyl carrier protein + CO2 + NADP+ | cytosol | - | WP_013514912.1 and WP_013515693.1 | -
Malonyl-ACP decarboxylase | H+ + Malonyl-[acyl-carrier protein] → Acetyl-ACP + CO2 | cytosol | 4.1.1.87 | WP_013515693.1 or WP_013515696.1 | -
3-hydroxyacyl-CoA dehydrogenase (acetoacetyl-CoA) | Acetoacetyl-CoA + H+ + NADH ⇌ (S)-3-Hydroxybutanoyl-CoA + NAD+ | cytosol | 1.1.1.35 | - | -
3-hydroxyacyl-CoA dehydrogenase (acetoacetyl-CoA) | (S)-3-Hydroxybutanoyl-CoA + NAD+ → Acetoacetyl-CoA + H+ + NADH | cytosol | 1.1.1.35 | WP_013515286.1 | -
3-hydroxyacyl-CoA dehydrogenase (3-oxohexanoyl-CoA) | 3-Oxohexanoyl-CoA + H+ + NADH ⇌ (S)-3-Hydroxyhexanoyl-CoA + NAD+ | cytosol | 1.1.1.35 | - | -
3-hydroxyacyl-CoA dehydrogenase (3-oxohexanoyl-CoA) | (S)-3-Hydroxyhexanoyl-CoA + NAD+ → 3-Oxohexanoyl-CoA + H+ + NADH | cytosol | 1.1.1.35 | WP_013515286.1 | -
3-hydroxyacyl-CoA dehydrogenase (3-oxooctanoyl-CoA) | 3-Oxooctanoyl-CoA + H+ + NADH ⇌ (S)-3-Hydroxyoctanoyl-CoA + NAD+ | cytosol | 1.1.1.35 | - | -
3-hydroxyacyl-CoA dehydrogenase (3-oxooctanoyl-CoA) | (S)-3-Hydroxyoctanoyl-CoA + NAD+ → 3-Oxooctanoyl-CoA + H+ + NADH | cytosol | 1.1.1.35 | WP_013515286.1 | -
3-hydroxyacyl-CoA dehydrogenase (3-oxodecanoyl-CoA) | 3-Oxodecanoyl-CoA + H+ + NADH ⇌ (S)-3-Hydroxydecanoyl-CoA + NAD+ | cytosol | 1.1.1.35 | - | -
3-hydroxyacyl-CoA dehydrogenase (3-oxodecanoyl-CoA) | (S)-3-Hydroxydecanoyl-CoA + NAD+ → 3-Oxodecanoyl-CoA + H+ + NADH | cytosol | 1.1.1.35 | WP_013515286.1 | -
3-hydroxyacyl-CoA dehydrogenase (3-oxododecanoyl-CoA) | 3-Oxododecanoyl-CoA + H+ + NADH ⇌ (S)-3-Hydroxydodecanoyl-CoA + NAD+ | cytosol | 1.1.1.35 | - | -
3-hydroxyacyl-CoA dehydrogenase (3-oxododecanoyl-CoA) | (S)-3-Hydroxydodecanoyl-CoA + NAD+ → 3-Oxododecanoyl-CoA + H+ + NADH | cytosol | 1.1.1.35 | WP_013515286.1 | -

Genes: WP_013515693.1, WP_013515696.1, WP_013515694.1, WP_013515286.1, WP_013514912.1, WP_013516060.1